# WNT3
Organism: Ovis aries

Receptors in cell-cell communication lists:
- FZD1: listed by ConnectomeDB2025; inferred from the human pair; PMID 10557084, 28733458
- FZD10: listed by ConnectomeDB2025; inferred from the human pair; PMID 28733458
- FZD4: listed by ConnectomeDB2025; inferred from the human pair; PMID 28733458
- FZD5: listed by ConnectomeDB2025; inferred from the human pair; PMID 28733458
- FZD7: listed by ConnectomeDB2025; inferred from the human pair; PMID 18313787, 25892522, 28733458
- FZD8: listed by ConnectomeDB2025; inferred from the human pair; PMID 18528331
- LRP5: listed by ConnectomeDB2025; inferred from the human pair; PMID 33236989
- LRP6: listed by ConnectomeDB2025; inferred from the human pair; PMID 18528331, 20713706, 33545636
- ROR2: listed by ConnectomeDB2025; inferred from the human pair; PMID 15388793
- RYK: listed by ConnectomeDB2025; inferred from the human pair; PMID 16280981